Path2Models BMID000000141186: Reactions with no subsystem
Organism: Listeria innocua serovar 6a (strain CLIP 11262)
20 reactions and 27 genes.

- AH2 + fumarate(2-) <-> succinate(2-) + an oxidized electron acceptor in the intracellular. succinate:acceptor oxidoreductase (EC 1.3.99.1), encoded by LIN_RS01965.
- H(+) + succinate(2-) + cystathionine <-> L-cysteine zwitterion + O-succinyl-L-homoserinate(1-) in the intracellular. R02508 (EC 2.5.1.48), encoded by LIN_RS09105.
- H(+) + thioredoxin + trioxidosulfanidosulfate(1-) + O-acetyl-L-serine zwitterion <-> thioredoxin disulfide + acetate + L-cysteine zwitterion + HSO(3)(-) in the intracellular. O3-acetyl-L-serine:thiosulfate 2-amino-2-carboxyethyltransferase (reducing, L-cysteine-forming) (EC 2.5.1.47, 2.5.1.49, 4.2.99.8), encoded by cysK or LIN_RS03115.
- citrate <-> acetate + oxaloacetate in the intracellular. citrate oxaloacetate-lyase (forming acetate from the pro-S carboxymethyl group of citrate) (EC 4.1.3.6), encoded by citZ.
- 2 H2O + formaldehyde <-> methanol + hydrogen peroxide in the intracellular. methanol:hydrogen-peroxide oxidoreductase (EC 1.11.1.21, 1.11.1.6, 1.11.1.7), encoded by LIN_RS15120.
- H2O + cystathionine <-> homocysteine zwitterion + NH4(+) + pyruvate in the intracellular. Cystathionine L-homocysteine-lyase (deaminating) (EC 4.4.1.8), encoded by metC or LIN_RS12780.
- pyruvate + 2-Hydroxyethyl-ThPP <-> H(+) + 2-acetyllactate + Thiamine diphosphate in the intracellular. 2-Acetolactate pyruvate-lyase (carboxylating) (EC 2.2.1.6), encoded by ilvB or ilvN or alsS.
- CoA + pyruvate + NAD(+) <-> NADH(2-) + CO(2) + acetyl-CoA(4-) in the intracellular. pyruvate:NAD+ 2-oxidoreductase (CoA-acetylating) (EC 1.2.1.-, 1.2.1.51, 1.2.4.1, 1.8.1.4, 2.3.1.12), encoded by pdhA or LIN_RS05335 or LIN_RS05340 or lpdA or lpdA or pflB or pflB.
- acetyl-CoA(4-) + Carboxybiotin-carboxyl-carrier protein <-> malonyl-CoA(5-) + Holo-[carboxylase] in the intracellular. Acetyl-CoA:carbon-dioxide ligase (ADP-forming) (EC 6.4.1.2), encoded by accB or accC or LIN_RS08180 or accD.
- ATP + bicarbonate + Holo-[carboxylase] <-> Carboxybiotin-carboxyl-carrier protein + ADP + phosphate in the intracellular. biotin-carboxyl-carrier-protein:carbon-dioxide ligase (ADP-forming) (EC 6.3.4.14), encoded by accC or accB or LIN_RS08180 or accD.
- H(+) + 3-methyl-2-oxobutanoate + Enzyme N6-(lipoyl)lysine <-> CO(2) + [Dihydrolipoyllysine-residue (2-methylpropanoyl)transferase] S-(2-methylpropanoyl)dihydrolipoyllysine in the intracellular. 3-methyl-2-oxobutanoate:[dihydrolipoyllysine-residue (2-methylpropanoyl)transferase] lipoyllysine 2-oxidoreductase (decarboxylating, acceptor-2-methylpropanoylating) (EC 1.2.4.4), encoded by LIN_RS07190 or LIN_RS07195.
- H(+) + (S)-3-methyl-2-oxovalerate + Enzyme N6-(lipoyl)lysine <-> CO(2) + [Dihydrolipoyllysine-residue (2-methylpropanoyl)transferase] S-(2-methylbutanoyl)dihydrolipoyllysine in the intracellular. (S)-3-Methyl-2-oxopentanoate:[dihydrolipoyllysine-residue (2-methylpropanoyl)transferase] lipoyllysine 2-oxidoreductase (decarboxylating, acceptor-2-methylpropanoylating) (EC 1.2.4.4), encoded by LIN_RS07190 or LIN_RS07195.
- H(+) + 4-methyl-2-oxopentanoate + Enzyme N6-(lipoyl)lysine <-> CO(2) + [Dihydrolipoyllysine-residue (2-methylpropanoyl)transferase] S-(3-methylbutanoyl)dihydrolipoyllysine in the intracellular. 4-methyl-2-oxopentanoate:[dihydrolipoyllysine-residue (2-methylpropanoyl)transferase] lipoyllysine 2-oxidoreductase (decarboxylating, acceptor-2-methylpropanoylating) (EC 1.2.4.4), encoded by LIN_RS07190 or LIN_RS07195.
- CoA + 2-oxoglutarate + NAD(+) <-> NADH(2-) + CO(2) + succinyl-CoA(5-) in the intracellular. 2-Oxoglutarate dehydrogenase complex (EC 1.2.1.52, 1.2.4.2, 1.8.1.4, 2.3.1.61), encoded by lpdA or lpdA.
- 2 H(+) + 2-oxoglutarate + Enzyme N6-(lipoyl)lysine <-> CO(2) + [Dihydrolipoyllysine-residue succinyltransferase] S-succinyldihydrolipoyllysine in the intracellular. 2-oxoglutarate:[dihydrolipoyllysine-residue succinyltransferase]-lipoyllysine 2-oxidoreductase (decarboxylating, acceptor-succinylating) (EC 1.2.4.2), encoded by lpdA or lpdA.
- H(+) + formate <-> CO(2) + H2 in the intracellular. R09094, encoded by fdhF.
- NAD(+) + (2R,3S)-3-isopropylmalate(2-) <-> NADH(2-) + CO(2) + 4-methyl-2-oxopentanoate in the intracellular. RXN-13158.c (EC 1.1.1.85), encoded by leuB.
- isocitrate(3-) <-> citrate in the intracellular. citrate hydroxymutase (EC 4.2.1.3), encoded by acnA.
- (2S)-2-isopropylmalate(2-) <-> (2R,3S)-3-isopropylmalate(2-) in the intracellular. 3-isopropylmalate dehydratase (EC 4.2.1.33), encoded by leuC or leuD.
- glycine + L-tyrosine zwitterion + L-aspartate(1-) + L-lysinium(1+) + L-threonine zwitterion + L-isoleucine zwitterion + L-leucine zwitterion + L-valine zwitterion + L-argininium(1+) + L-asparagine zwitterion + glutamate(1-) + L-glutamine zwitterion + L-proline + L-histidine zwitterion + L-alanine zwitterion + L-serine + L-cysteine zwitterion + L-methionine zwitterion + L-phenylalanine + L-tryptophan zwitterion + AMP + GMP(3-) + CMP + UMP(2-) + dAMP + dGMP(2-) + dCMP(2-) + dTMP + glycogen + ATP -> ADP + phosphate + biomass in the biomass. BIOMASS_REACTION, no gene assigned.

Genes: LIN_RS01965, accC, accB, LIN_RS08180, accD, cysK, LIN_RS03115, ilvB, ilvN, alsS, LIN_RS15120, LIN_RS09105, metC, LIN_RS12780, LIN_RS07190, LIN_RS07195, acnA, pdhA, LIN_RS05335, LIN_RS05340, lpdA, pflB, citZ, fdhF, leuB, leuC, leuD